Ubiquinone biosynthesis in Armillaria gallica

Class: Cofactor biosynthesis. Proteins placed by automatic annotation (unreviewed entries).

Member: 2-methoxy-6-polyprenyl-1,4-benzoquinol methylase (EC 2.1.1.201). Genes: COQ5 (ARMGADRAFT_1055915, A0A2H3CGJ6), COQ5 (ARMGADRAFT_921670, A0A2H3E910)
  a 2-methoxy-6-(all-trans-polyprenyl)benzene-1,4-diol + S-adenosyl-L-methionine = a 5-methoxy-2-methyl-3-(all-trans-polyprenyl)benzene-1,4-diol + S-adenosyl-L-homocysteine + H(+) [RHEA:28286]
Member: 3-demethylubiquinol 3-O-methyltransferase (EC 2.1.1.64); polyprenyldihydroxybenzoate methyltransferase (EC 2.1.1.114). Genes: COQ3 (ARMGADRAFT_1161110, A0A2H3DW74)
  a 3-demethylubiquinol + S-adenosyl-L-methionine = a ubiquinol + S-adenosyl-L-homocysteine + H(+) [RHEA:44380]
  a 3-demethylubiquinone + S-adenosyl-L-methionine = a ubiquinone + S-adenosyl-L-homocysteine [RHEA:81215]
  a 3,4-dihydroxy-5-(all-trans-polyprenyl)benzoate + S-adenosyl-L-methionine = a 4-hydroxy-3-methoxy-5-(all-trans-polyprenyl)benzoate + S-adenosyl-L-homocysteine + H(+) [RHEA:44452]
Member: 4-hydroxybenzoate polyprenyltransferase (EC 2.5.1.39). Genes: ARMGADRAFT_1018006 (A0A2H3CTX9), ARMGADRAFT_955104 (A0A2H3E5B5)
  an all-trans-polyprenyl diphosphate + 4-hydroxybenzoate = a 4-hydroxy-3-(all-trans-polyprenyl)benzoate + diphosphate [RHEA:44504]
Member: 3-demethoxyubiquinol 3-hydroxylase (EC 1.14.99.60). Genes: COQ7 (ARMGADRAFT_702697, A0A2H3E0F8)
  a 5-methoxy-2-methyl-3-(all-trans-polyprenyl)benzene-1,4-diol + AH2 + O2 = a 3-demethylubiquinol + A + H2O [RHEA:50908]
Member: 4-hydroxy-3-methoxy-5-polyprenylbenzoate decarboxylase (EC 4.1.1.130). Genes: COQ4 (ARMGADRAFT_952116, A0A2H3EAJ2)
  a 4-hydroxy-3-methoxy-5-(all-trans-polyprenyl)benzoate + H(+) = a 2-methoxy-6-(all-trans-polyprenyl)phenol + CO2 [RHEA:81179]
Member: 2-methoxy-6-polyprenylphenol 4-hydroxylase (EC 1.14.15.46); 4-hydroxy-3-polyprenylbenzoate 5-hydroxylase (EC 1.14.15.45). Genes: COQ6 (ARMGADRAFT_1007780, A0A2H3E649)
  a 2-methoxy-6-(all-trans-polyprenyl)phenol + 2 reduced [2Fe-2S]-[ferredoxin] + O2 + 2 H(+) = a 2-methoxy-6-(all-trans-polyprenyl)benzene-1,4-diol + 2 oxidized [2Fe-2S]-[ferredoxin] + H2O [RHEA:81183]
  a 4-hydroxy-3-(all-trans-polyprenyl)benzoate + 2 reduced [2Fe-2S]-[ferredoxin] + O2 + 2 H(+) = a 3,4-dihydroxy-5-(all-trans-polyprenyl)benzoate + 2 oxidized [2Fe-2S]-[ferredoxin] + H2O [RHEA:81195]
Other members. Genes: ARMGADRAFT_1004141 (A0A2H3EV98)
